One subsystem of Path2Models BMID000000140797, a genome-scale metabolic model of Brucella canis (strain ATCC 23365 / NCTC 10854): 1 reaction and 1 gene.
The model assigns no subsystems; reactions are grouped by the KEGG pathway of their KEGG reaction, so a group may be only a fragment of its pathway. Arrows are two-way because the pipeline did not curate directions.

1. FMNH2:NAD+ oxidoreductase, EC 1.5.1.-, 1.5.1.29, 1.5.1.39, 1.5.1.41, 1.5.1.42
   2 H(+) + NADH(2-) + flavin mononucleotide <=> FMNH2 + NAD(+)  (intracellular)
   Genes: MetaCyc_GJ7I_3114_MONOMER

Subsystem: Biosynthesis of type II polyketide products